EMBL GEMs Azohydromonas australica DSM 1124, a genome-scale metabolic model of Azohydromonas australica DSM 1124: subsystems with one or two reactions
The model file names no subsystems; reactions are grouped by the subsystem or pathway that their identifiers have in BiGG, VMH, KEGG or MetaCyc, so a group may be only a fragment of its pathway.

Benzoate degradation
1. 3-oxoadipyl-CoA thiolase, EC 2.3.1.174
   CoA + 3-Oxoadipyl-CoA → Acetyl-CoA + Succinyl-CoA  (cytosol)
   Genes: WP_028996650.1 or WP_028998306.1 or WP_028999587.1 or WP_028999863.1 or WP_029001370.1

Urea cycle and metabolism of amino groups
1. 4-Aminobutyraldehyde:NAD+ oxidoreductase, EC 1.2.1.3
   4-Aminobutanal + H2O + NADP+ → 4-Aminobutanoate + 2 H+ + NADPH  (cytosol)
   Genes: WP_029002077.1

Aminosugars metabolism
1. Phosphoacetylglucosamine mutase, EC 5.4.2.3
   N-Acetyl-D-glucosamine 6-phosphate ⇌ N-Acetyl-D-glucosamine 1-phosphate  (cytosol)

Propanoate metabolism
1. Acetyl-CoA synthase (propionate), EC 6.2.1.17
   ATP + CoA + Propionate (n-C3:0) → AMP + Propanoyl-CoA + Diphosphate  (cytosol)
   Genes: WP_029002294.1 or WP_043458035.1
2. (S)-Methylmalonate semialdehyde:NAD+ oxidoreductase (CoA-propanoylating), EC 1.2.1.27
   CoA + NAD+ + (S)-Methylmalonate semialdehyde → CO2 + NADH + Propanoyl-CoA  (cytosol)
   Genes: WP_029000222.1

Purine synthesis
1. Adenosine kinase
   Adenosine + GTP → AMP + GDP + H+  (cytosol)
   Genes: WP_028996444.1
2. Adenosine kinase
   Adenosine + DGTP → AMP + DGDP + H+  (cytosol)
   Genes: WP_028996444.1

Coenzymes and prosthetic groups
1. 4 amino 5 hydroxymethyl 2 methylpyrimidine synthetase
   5-amino-1-(5-phospho-D-ribosyl)imidazole + H2O → 4-Amino-5-hydroxymethyl-2-methylpyrimidine + Glycolaldehyde + 0.5 O2 + Phosphate  (cytosol)
   Genes: WP_028997313.1

Purine metabolism (De novo)
1. Phosphoribosylaminoimidazole carboxylase  ATP dependent
   5-amino-1-(5-phospho-D-ribosyl)imidazole + ATP + CO2 + H2O → 5-amino-1-(5-phospho-D-ribosyl)imidazole-4-carboxylate + ADP + 2 H+ + Phosphate  (cytosol)
   Genes: WP_028998025.1 and WP_028998026.1

IMP Biosynthesis
1. Phosphoribosylaminoimidazole carboxylase, EC 4.1.1.21
   5-amino-1-(5-phospho-D-ribosyl)imidazole + CO2 ⇌ 5-amino-1-(5-phospho-D-ribosyl)imidazole-4-carboxylate + H+  (cytosol)
   Genes: WP_028998025.1 and WP_028998026.1

TCA cycle
1. Pyruvate dehydrogenase (dihydrolipoamide dehydrogenase) reversible, EC 1.8.1.4
   NAD+ + Dihydrolipoamide → H+ + NADH + Lipoamide  (cytosol)
   Genes: WP_028999202.1
2. Oxoglutarate dehydrogenase (lipoamide), EC 1.2.4.2
   2-Oxoglutarate + H+ + Lipoamide ⇌ CO2 + S Succinyldihydrolipoamide  (cytosol)
   Genes: WP_028999204.1

Amino Acid Metabolism
1. L-alanine dehydrogenase, EC 1.4.1.1
   L-Alanine + H2O + NAD+ → H+ + NADH + Ammonium + Pyruvate  (cytosol)
   Genes: WP_028997239.1
2. Ornithine transacetylase, EC 2.3.1.35
   N2-Acetyl-L-ornithine + L-Glutamate ⇌ N-Acetyl-L-glutamate + Ornithine  (cytosol)
   Genes: WP_028997733.1 or WP_029000571.1

Stickland Reaction
1. D-alanine transaminase, EC 2.6.1.21
   2-Oxoglutarate + D-Alanine ⇌ D-Glutamate + Pyruvate  (cytosol)
   Genes: WP_028996850.1

Redox Metabolism
1. Peroxidase (multiple substrates), EC 1.11.1.7
   Hydrogen peroxide + Methanol → Formaldehyde + 2 H2O  (cytosol)
   Genes: WP_029001111.1
2. Aldehyde dehydrogenase  formaldehyde  NAD, EC 1.2.1.46
   Formaldehyde + H2O + NAD+ → Formate + 2 H+ + NADH  (cytosol)
   Genes: WP_028999950.1 or WP_029001034.1

Ubiquinone Biosynthesis
1. S-adenosylmethione:2-demthylmenaquinone methyltransferase (menaquinone 8)
   2-Demethylmenaquinone 8 + S-Adenosyl-L-methionine + H+ → S-Adenosyl-L-homocysteine + Menaquinol 8  (cytosol)
   Genes: WP_051243612.1

Urea cycle/amino group metabolism
1. Arginase, EC 3.5.3.1
   L-Arginine + H2O → Ornithine + Urea  (cytosol)
   Genes: WP_028997407.1

Glycine, serine and threonine metabolism
1. Betaine-aldehyde dehydrogenase, EC 1.2.1.8
   Betaine aldehyde + H2O + NAD+ → Glycine betaine + 2 H+ + NADH  (cytosol)
   Genes: WP_029000236.1 or WP_029001468.1
2. SER AL, EC 4.3.1.19
   L-Serine → H+ + Pyruvate + Ammonia  (cytosol)
   Genes: WP_029000548.1

Alternate Carbon and Nitrogen source, Amines and Polyamines Metabolism
1. Betaine-aldehyde dehydrogenase, EC 1.2.1.8
   Betaine aldehyde + H2O + NADP+ → Glycine betaine + 2 H+ + NADPH  (cytosol)
   Genes: WP_029001468.1
2. CHOLINE-SULFATASE-RXN, EC 3.1.6.6
   H2O + Choline sulfate → Choline + H+ + Sulfate  (cytosol)
   Genes: WP_028998474.1

Starch and sucrose metabolism
1. Beta-glucosidase, EC 3.2.1.74
   H2O + Cellobiose → 2 D-Glucose  (cytosol)
   Genes: WP_028997434.1 or WP_043458451.1
2. Alpha glucosidase, EC 3.2.1.20
   H2O + Maltose → 2 D-Glucose  (cytosol)
   Genes: WP_029001355.1

Cellulose Metabolism
1. Cellobiose phosphorylase, EC 2.4.1.20
   Phosphate + Cellobiose ⇌ D-Glucose 1-phosphate + D-Glucose  (cytosol)
   Genes: WP_051244735.1

Other Amino Acid Metabolism
1. Choline dehydrogenase, EC 1.1.1.1
   Choline + NAD+ → Betaine aldehyde + H+ + NADH  (cytosol)
   Genes: WP_084151196.1
2. G glutamyltransferase, EC 2.3.2.2
   L-Alanine + Reduced glutathione → Cys-Gly + 5 L Glutamyl L alanine  (cytosol)
   Genes: WP_028998421.1 and WP_043458561.1

Transport, ABC system
1. Choline sulfate ABC transporter
   ATP [cytosol] + H2O [cytosol] + Choline sulfate [periplasm] → ADP [cytosol] + H+ [cytosol] + Phosphate [cytosol] + Choline sulfate [cytosol]
2. Urea transport via ABC system (periplasm)
   ATP [cytosol] + H2O [cytosol] + Urea [periplasm] → ADP [cytosol] + H+ [cytosol] + Phosphate [cytosol] + Urea [cytosol]
   Genes: WP_028996294.1 and WP_028996295.1 and WP_028996296.1 and WP_028996297.1 and WP_028996298.1

cyanophycin metabolism
1. Cyanophycinase
   2 H2O + Cyanophycin (multi-Larginyl-poli [L--aspartic acid]) polimer (n+2) → L-Arginine + L-Aspartate + Cyanophycin (multi-Larginyl-poli [L--aspartic acid]) polimer (n)  (cytosol)
   Genes: WP_084150992.1
2. Cyanophycin sinthetase
   L-Arginine + L-Aspartate + 2 ATP + Cyanophycin (multi-Larginyl-poli [L--aspartic acid]) polimer (n) → 2 ADP + 2 H+ + 2 Phosphate + Cyanophycin (multi-Larginyl-poli [L--aspartic acid]) polimer (n+2)  (cytosol)
   Genes: WP_028999563.1

Pyrimidine metabolism
1. DCTP deaminase, EC 3.5.4.13
   CTP + H+ + H2O → Ammonium + UTP  (cytosol)
   Genes: WP_029002065.1
2. Nucleoside-triphosphatase (UTP), EC 3.6.1.5
   H2O + UTP → H+ + Phosphate + UDP  (cytosol)
   Genes: WP_029000072.1

Folate biosynthesis
1. Dihydroneopterin aldolase
   Dihydroneopterin → Glycolaldehyde + 2 Amino 4 hydroxy 6 hydroxymethyl 7 8 dihydropteridine  (cytosol)
2. Dihydropteroate synthase
   4-Aminobenzoate + 2 Amino 4 hydroxy 6 hydroxymethyl 7 8 dihydropteridine → Dihydropteroate + H2O  (cytosol)
   Genes: WP_029000412.1

Phenylacetyl-CoA pathway
1. 1,2-Dihydroxy-1,2-dihydrophenylacetyl-CoA Hydratase/Isomerase/Ketothiolase complex
   CoA + 2 H2O + 1,2-Dihydroxy-1,2-dihydrophenylacetyl-CoA → (3S)-3-Hydroxyadipyl-CoA + Acetyl-CoA + H+ + H2  (cytosol)
   Genes: (WP_028996650.1 and WP_028996657.1 and WP_028997955.1) or (WP_028996657.1 and WP_028998306.1 and WP_028998939.1)

Riboflavin metabolism
1. GTP cyclohydrolase II
   GTP + 3 H2O → Formate + 2 H+ + Diphosphate + 2 5 Diamino 6 hydroxy 4 5 phosphoribosylamino pyrimidine  (cytosol)
   Genes: WP_028997474.1 or WP_028997615.1 or WP_084150589.1
2. Diaminohydroxyphosphoribosylaminopyrimidine deaminase
   H+ + H2O + 2 5 Diamino 6 hydroxy 4 5 phosphoribosylamino pyrimidine → 5-Amino-6-(5'-phosphoribosylamino)uracil + Ammonium  (cytosol)
   Genes: WP_028997613.1

Pyrimidine catabolism
1. Dihydrouracil dehydrogenase (NADP), EC 1.3.1.2
   5,6-dihydrouracil + NADP+ ⇌ H+ + NADPH + Uracil  (cytosol)
   Genes: WP_028997540.1

Fatty Acid Metabolism
1. FAS200
   3 H+ + Malonyl-CoA + 2 NADPH + Octadecanoate (n-C18:0) → CO2 + CoA + H2O + 2 NADP+ + Arachidic acid  (cytosol)

Methane metabolism
1. Formate dehydrogenase, EC 1.2.1.2
   Formate + NAD+ → CO2 + NADH  (cytosol)
   Genes: (WP_043459668.1 and WP_051243031.1) or (WP_051243031.1 and WP_084151004.1) or (WP_028997624.1 and WP_029001700.1 and WP_043458309.1 and WP_043461609.1)

Wood Ljungadhl Pathway
1. Formate Dehydrogenase(Ferredoxin dependent)
   CO2 + H+ + Ferredoxin (reduced form 4:2) → Formate + Ferredoxin (oxidized form 4:2)  (cytosol)
   Genes: WP_084150440.1

Photosynthesis
1. Ferredoxin---NADP+ reductase, EC 1.18.1.2
   H+ + NADP+ + 2 Reduced ferredoxin ⇌ NADPH + 2 Oxidized ferredoxin  (cytosol)
2. Mehler reaction, EC 1.6.3.2
   H+ + NADPH + 0.5 O2 → H2O + NADP+  (cytosol)
   Genes: WP_029001729.1

Glyoxylate and dicarboxylate metabolism
1. Glycolate oxidase, EC 1.1.3.15
   Glycolate + O2 → Glyoxylate + Hydrogen peroxide  (cytosol)
   Genes: WP_028996620.1 or WP_028997732.1 or (WP_028997378.1 and WP_028997380.1 and WP_043458375.1)
2. Glyoxylate oxidase
   Glyoxylate + H2O + NAD+ → 2 H+ + NADH + Oxalate  (cytosol)
   Genes: WP_028999950.1 or WP_029002077.1

Calvin cycle/Pentose phosphate pathway
1. Glyoxalase I; Ni-dependent, EC 4.4.1.5
   (R)-S-Lactoylglutathione ⇌ Reduced glutathione + Methylglyoxal  (cytosol)
   Genes: WP_028999112.1
2. Phosphoribulokinase, EC 2.7.1.19
   ATP + D-Ribulose 5-phosphate → ADP + H+ + D-Ribulose 1,5-bisphosphate  (cytosol)

Glutathione metabolism
1. Glutathione peridoxase, EC 1.11.1.9
   2 Reduced glutathione + Hydrogen peroxide → Oxidized glutathione + 2 H2O  (cytosol)
   Genes: WP_028998293.1 or WP_029001499.1 or WP_051243566.1
2. 5-Oxoproline amidohydrolase (ATP-hydrolysing) (ir), EC 3.5.2.9
   ATP + 2 H2O + 5-Oxoproline → ADP + L-Glutamate + H+ + Phosphate  (cytosol)
   Genes: WP_028997140.1 or WP_028999910.1

Terpenoid backbone biosynthesis
1. Hydroxymethylglutaryl-CoA lyase, EC 4.1.3.4
   Hydroxymethylglutaryl CoA → Acetoacetate + Acetyl-CoA  (cytosol)
   Genes: WP_029000379.1 or WP_029001081.1 or WP_043462369.1

Citrate cycle (TCA cycle)
1. Isocitrate dehydrogenase (NAD), EC 1.1.1.41
   Isocitrate + NAD+ ⇌ 2-Oxoglutarate + CO2 + NADH  (cytosol)
   Genes: WP_028996726.1

Channel-type facilitator
1. Potassium transport out via proton antiport
   Potassium [cytosol] + H+ [extracellular space] → H+ [cytosol] + Potassium [extracellular space]
   Genes: WP_028999739.1 or WP_043459827.1
2. Nitrite transport, extracellular
   Nitrite [cytosol] → Nitrite [extracellular space]
   Genes: WP_084151293.1

Nucleotide Metabolism
1. 5-Methylcytosine aminohydrolase, EC 3.5.4.1
   H+ + H2O + 5-Methylcytosine ⇌ Ammonium + Thymine  (cytosol)
   Genes: WP_084150964.1

Inositol phosphate metabolism
1. Myo Inositol 1 phosphate synthase, EC 5.5.1.4
   D-Glucose 6-phosphate → 1D-myo-Inositol 1-phosphate  (cytosol)
   Genes: WP_028998117.1

1 2 Propanediol Catabolism
1. Methylmalonate-semialdehyde dehydrogenase (propanol), EC 1.2.1.87
   CoA + NAD+ + Propanal ⇌ H+ + NADH + Propanoyl-CoA  (cytosol)
   Genes: WP_029000222.1

Inositol Metabolism
1. Methylmalonate-semialdehyde dehydrogenase (malonic semialdehyde), EC 1.2.1.27
   CoA + Malonate semialdehyde + NAD+ → Acetyl-CoA + CO2 + NADH  (cytosol)
   Genes: WP_029000222.1

Mannitol Metabolism
1. Mannitol dehydrogenase (fructose), EC 1.1.1.67
   NAD+ + D-Mannitol → D-Fructose + H+ + NADH  (cytosol)
   Genes: WP_028997228.1
2. Mannitol dehydrogenase, EC 1.1.1.255
   NAD+ + D-Mannitol ⇌ H+ + D-Mannose + NADH  (cytosol)
   Genes: WP_028997228.1

NAD Metabolism
1. Nicotinate-mononucleotide adenylyltransferase, EC 6.3.5.1
   ATP + Deamino-NAD+ + L-Glutamine + H2O → AMP + L-Glutamate + H+ + NAD+ + Diphosphate  (cytosol)
   Genes: WP_028999921.1
2. Nicotinamide ribonucleotide phosphohydrolase, EC 3.1.3.5
   H2O + NMN → Phosphate + N Ribosylnicotinamide C11H15N2O5  (cytosol)

Other
1. Ammomnium proton dissociation
   H+ + Ammonia ⇌ Ammonium  (cytosol)
   Genes: none (spontaneous)

Biomass and maintenance functions
1. Nucleoside-triphosphatase (ATP), EC 3.6.4.9
   ATP + H2O → ADP + H+ + Phosphate  (cytosol)
   Genes: WP_028997532.1 or WP_028999154.1 or WP_028999311.1 or WP_029000411.1
2. ATP maintenance requirement, EC 3.6.1.15, 3.6.1.3, 3.6.1.5
   ATP + H2O → ADP + H+ + Phosphate  (cytosol)
   Genes: none (spontaneous)

Gluconeogenesis
1. Pyruvate dehydrogenase (lipoamide), EC 1.2.4.1
   H+ + Pyruvate + Lipoamide → CO2 + S-Acetyldihydrolipoamide  (cytosol)
   Genes: WP_028998011.1
2. Pyruvate dehydrogenase (dihydrolipoamide) reversible, EC 2.3.1.12
   CoA + S-Acetyldihydrolipoamide ⇌ Acetyl-CoA + Dihydrolipoamide  (cytosol)
   Genes: WP_028998012.1

Phenylalanine metabolism
1. Phenylacetyl-CoA oxygenase/reductase
   H2 + O2 + Phenylacetyl-CoA → 1,2-Dihydroxy-1,2-dihydrophenylacetyl-CoA  (cytosol)
   Genes: (WP_028997154.1 and WP_028997155.1 and WP_028997156.1 and WP_028997157.1 and WP_084150821.1) or (WP_028997155.1 and WP_028997156.1 and WP_028997157.1 and WP_051243105.1 and WP_084150821.1)

Respiration
1. Polyphosphate kinase
   ATP + Diphosphate → ADP + Inorganic triphosphate  (cytosol)
   Genes: WP_051243391.1 or WP_084150994.1
2. Polyphosphate kinase
   ATP + Phosphate → ADP + Diphosphate  (cytosol)
   Genes: WP_051243391.1

Carbon fixation
1. Ribulose-bisphosphate carboxylase, EC 4.1.1.39
   O2 + D-Ribulose 1,5-bisphosphate → 2-Phosphoglycolate + 3-Phospho-D-glycerate + 2 H+  (cytosol)
   Genes: WP_028999704.1 and WP_043459653.1

Nucleotides
1. Sulfate adenylyltransferase, EC 2.7.7.4
   ATP + H+ + Sulfate → Adenosine 5'-phosphosulfate + Diphosphate  (cytosol)
   Genes: WP_028997706.1 and WP_028997707.1

Secondary transporters
1. D sorbitol transport in via proton symport
   H+ [extracellular space] + D-Sorbitol [extracellular space] → H+ [cytosol] + D-Sorbitol [cytosol]

Alanine, aspartate and glutamate metabolism
1. Serine-pyruvate aminotransferase, EC 2.6.1.51
   Pyruvate + L-Serine ⇌ L-Alanine + Hydroxypyruvate  (cytosol)
   Genes: WP_028998629.1 or WP_028999908.1

Oxidoreduction of electron transfer metabolites
1. Succinyl-coA reductase (NADPH), EC 1.2.1.76
   H+ + NADPH + Succinyl-CoA ⇌ CoA + NADP+ + Succinic semialdehyde  (cytosol)
   Genes: WP_028999262.1

SUCC transport
1. Succinate transport via ABC system
   ATP [cytosol] + H2O [cytosol] + Succinate [extracellular space] → ADP [cytosol] + H+ [cytosol] + Phosphate [cytosol] + Succinate [cytosol]
   Genes: WP_028999904.1

Lipopolysaccharide biosynthesis
1. DTDP-4-dehydrorhamnose reductase, EC 1.1.1.133
   DTDP-L-rhamnose + NADP+ ⇌ DTDP-4-dehydro-6-deoxy-L-mannose + H+ + NADPH  (cytosol)
   Genes: WP_051241483.1

Cofactor and Prosthetic Group Metabolism
1. Hydrogen peroxide reductase (thioredoxin), EC 1.11.1.16
   Hydrogen peroxide + Reduced thioredoxin → 2 H2O + Oxidized thioredoxin  (cytosol)
   Genes: WP_028998293.1 or (WP_028996933.1 and WP_028998096.1) or (WP_028998096.1 and WP_029000423.1)

Tryptophan metabolism
1. Tryptophan transaminase, EC 2.6.1.27
   2-Oxoglutarate + L-Tryptophan ⇌ L-Glutamate + Indolepyruvate  (cytosol)
   Genes: WP_028997525.1 or WP_029001418.1 or WP_029001498.1 or WP_084150979.1

UREA CYCLE
1. Urease, EC 3.5.1.5
   2 H+ + H2O + Urea → CO2 + 2 Ammonium  (cytosol)
   Genes: (WP_028996307.1 and WP_028996308.1 and WP_028996309.1) or (WP_028996291.1 and WP_028996307.1 and WP_028996308.1 and WP_028996309.1 and WP_028996311.1 and WP_028996312.1 and WP_028996313.1)

Nucleotides and nucleic acids
1. Uricase, EC 1.7.3.3
   2 H2O + O2 + Urate → Allantoin + CO2 + Hydrogen peroxide  (cytosol)
   Genes: WP_028996275.1 or WP_028998444.1